Organism: Cucurbita maxima. Proteins placed by automatic annotation (unreviewed entries).

Sub-pathway: (R)-mevalonate from acetyl-CoA
Step 2 of 3: hydroxymethylglutaryl-CoA synthase (EC 2.3.3.10). Genes: LOC111465024 (A0A6J1HPX8), LOC111498400 (A0A6J1KXB1)
  acetoacetyl-CoA + acetyl-CoA + H2O = (3S)-3-hydroxy-3-methylglutaryl-CoA + CoA + H(+) [RHEA:10188]
Step 3 of 3: hydroxymethylglutaryl-CoA reductase (NADPH) (EC 1.1.1.34). Genes: LOC111468156 (A0A6J1HV93), LOC111469777 (A0A6J1I5F6), LOC111483921 (A0A6J1JA10), LOC111486441 (A0A6J1JQ23), LOC111493947 (A0A6J1KG42)
  (R)-mevalonate + 2 NADP(+) + CoA = (3S)-3-hydroxy-3-methylglutaryl-CoA + 2 NADPH + 2 H(+) [RHEA:15989]

Pathway: (R)-mevalonate biosynthesis (metabolic intermediate biosynthesis) in Cucurbita maxima.
